Organism: Solanum tuberosum
Source: MapMan bin assignment (PLAZA 5.0)

Subunit 1 (1):
- RPB1 (DNA-directed RNA polymerase II subunit 1)

Subunit 2 (1):
LOC102592899

MapMan bin: RNA biosynthesis > DNA-dependent RNA polymerase (Pol) complexes > Pol II catalytic components
Identifier: 15.1.2
Parent bin: RNA biosynthesis > DNA-dependent RNA polymerase (Pol) complexes
Child terms with annotated genes: RNA biosynthesis > DNA-dependent RNA polymerase (Pol) complexes > Pol II catalytic components > subunit 1 (1); RNA biosynthesis > DNA-dependent RNA polymerase (Pol) complexes > Pol II catalytic components > subunit 2 (1)
